Organism: Rattus norvegicus (translated from human by orthology)

Regulation collected from pathway and interaction resources:
1. Binding partners, no direction known: Ca12 [HPRD, SPIKE; PMID 16169070, 17145710]; Hap1 [HPRD, SPIKE; PMID 16169070, 17145710]; Kat7 [HPRD, SPIKE; PMID 16169070, 17145710]; Katna1 [HINT, IntAct; PMID 26496610, 26929214, 33961781]; Katnal1 [HINT, HuRI, IntAct; PMID 26929214, 33961781, 25416956, 31515488, 32296183]; Mfap1a [HuRI, IntAct; PMID 25416956, 30886144, 32296183]; Mfap1al1 [HuRI, IntAct; PMID 25416956, 30886144, 32296183]

Target: Katnbl1
Identifier: B1WBZ9